# Photosynthesis > photophosphorylation > photosystem II > photosynthetic acclimation > non-photochemical quenching (NPQ) > qE/qZ-type quenching > xanthophyll cycle > zeaxanthin epoxidase (ZEP)

Organism: Prasinoderma coloniale
Source: MapMan bin assignment (PLAZA 5.0)

Genes assigned to this bin (2):
- PRCOL_00000700
- PRCOL_00004396

Identifier: 1.1.1.5.3.1.2.2
Parent bin: Photosynthesis > photophosphorylation > photosystem II > photosynthetic acclimation > non-photochemical quenching (NPQ) > qE/qZ-type quenching > xanthophyll cycle
